# Glycine, serine and threonine metabolism - Alysiella crassa
KEGG pathway acrs00260
Organism: Alysiella crassa (Prokaryotes > Bacteria > Betaproteobacteria > Alysiella)
Projected from a reference pathway through KEGG orthologs, so not all of it need apply to this organism.
Class: Metabolism > Amino acid metabolism

Threonine biosynthesis, aspartate => homoserine => threonine (module M00018, complete in this genome)
1) L-Aspartate => 4-Phospho-L-aspartate. ATP + L-Aspartate <=> ADP + 4-Phospho-L-aspartate (R00480, EC 2.7.2.4). Catalysed by aspartate kinase: LVJ80_10950.
2) 4-Phospho-L-aspartate => L-Aspartate 4-semialdehyde. L-Aspartate 4-semialdehyde + Orthophosphate + NADP+ <=> 4-Phospho-L-aspartate + NADPH + H+ (R02291, EC 1.2.1.11). Catalysed by aspartate-semialdehyde dehydrogenase: asd (LVJ80_03755).
3) L-Aspartate 4-semialdehyde <=> L-Homoserine. L-Homoserine + NAD+ <=> L-Aspartate 4-semialdehyde + NADH + H+ (R01773, EC 1.1.1.3). Catalysed by homoserine dehydrogenase: LVJ80_13215. Alternatively: L-Homoserine + NADP+ <=> L-Aspartate 4-semialdehyde + NADPH + H+ (R01775, EC 1.1.1.3). Catalysed by homoserine dehydrogenase: LVJ80_13215.
4) L-Homoserine => O-Phospho-L-homoserine. ATP + L-Homoserine <=> ADP + O-Phospho-L-homoserine (R01771, EC 2.7.1.39). Catalysed by homoserine kinase type II: thrB (LVJ80_08415).
5) O-Phospho-L-homoserine => L-Threonine. O-Phospho-L-homoserine + H2O <=> L-Threonine + Orthophosphate (R01466, EC 4.2.3.1). Catalysed by threonine synthase: thrC (LVJ80_07920).

Further reactions
L-Serine => Pyruvate. L-Serine <=> Pyruvate + Ammonia (R00220, EC 4.3.1.19). Catalysed by threonine dehydratase: ilvA (LVJ80_11095).
O-Phospho-L-serine => L-Serine. O-Phospho-L-serine + H2O <=> L-Serine + Orthophosphate (R00582, EC 3.1.3.3). Catalysed by phosphoserine phosphatase: serB (LVJ80_06520).
[Protein]-S8-aminomethyldihydrolipoyllysine + Tetrahydrofolate <=> Dihydrolipoylprotein + 5,10-Methylenetetrahydrofolate + Ammonia (R04125, EC 2.1.2.10). Catalysed by glycine cleavage system T protein (aminomethyltransferase): gcvT (LVJ80_14100).
L-Threonine <=> Glycine. L-Threonine <=> Glycine + Acetaldehyde (R00751, EC 4.1.2.48). Catalysed by threonine aldolase: LVJ80_01915.
Glycine <=> L-Allothreonine. L-Allothreonine <=> Glycine + Acetaldehyde (R06171, EC 4.1.2.48). Catalysed by threonine aldolase: LVJ80_01915.
L-Threonine => 2-Oxobutanoate. L-Threonine <=> 2-Oxobutanoate + Ammonia (R00996, EC 4.3.1.19). Catalysed by threonine dehydratase: ilvA.
L-Serine <=> D-Serine (R00589, EC 5.1.1.10). Catalysed by amino-acid racemase: LVJ80_13150.
L-Serine => Phosphatidylserine. CDP-diacylglycerol + L-Serine <=> CMP + Phosphatidylserine (R01800, EC 2.7.8.8). Catalysed by CDP-diacylglycerol---serine O-phosphatidyltransferase: pssA (LVJ80_03990).
L-Serine => L-Tryptophan. L-Serine + Indoleglycerol phosphate <=> L-Tryptophan + D-Glyceraldehyde 3-phosphate + H2O (R02722, EC 4.2.1.20). Catalysed by tryptophan synthase alpha chain: trpA (LVJ80_00225); tryptophan synthase beta chain: trpB (LVJ80_08480).
D-Glycerate <=> Hydroxypyruvate. D-Glycerate + NAD+ <=> Hydroxypyruvate + NADH + H+ (R01388, EC 1.1.1.29). Catalysed by glycerate dehydrogenase: LVJ80_14555.
D-Glycerate => 2-Phospho-D-glycerate. D-Glycerate + ATP <=> 2-Phospho-D-glycerate + ADP (R08572, EC 2.7.1.165). Catalysed by glycerate 2-kinase: LVJ80_04100.
2-Phospho-D-glycerate <=> 3-Phospho-D-glycerate (R01518, EC 5.4.2.11). Catalysed by 2,3-bisphosphoglycerate-dependent phosphoglycerate mutase: LVJ80_03285.

Other genes on the map
gcvH (LVJ80_14105): glycine cleavage system protein GcvH [K02437]

Modules complete in this genome
Threonine biosynthesis, aspartate => homoserine => threonine (M00018)
